# Coenzyme metabolism > iron-sulfur cluster assembly machinery > cytosolic CIA system > assembly phase > electron donor complex > component TAH18

Organism: Solanum lycopersicum
Source: MapMan bin assignment (MapMan store resource 539)

Genes assigned to this bin (1):
- LOC101246585 (NADPH-dependent diflavin oxidoreductase 1)

Identifier: 7.11.3.1.1.2
Parent bin: Coenzyme metabolism > iron-sulfur cluster assembly machinery > cytosolic CIA system > assembly phase > electron donor complex
